Organism: Chitinivorax tropicus. Proteins placed by automatic annotation (unreviewed entries).

Sub-pathway: (S)-tetrahydrodipicolinate from L-aspartate
Step 1 of 4: aspartate kinase (EC 2.7.2.4). Genes: HNQ59_002547 (A0A840MQ89)
  L-aspartate + ATP = 4-phospho-L-aspartate + ADP [RHEA:23776]
Step 2 of 4: aspartate-semialdehyde dehydrogenase (EC 1.2.1.11). Genes: asd (HNQ59_002096, A0A840MRF6)
  L-aspartate 4-semialdehyde + phosphate + NADP(+) = 4-phospho-L-aspartate + NADPH + H(+) [RHEA:24284]
Step 3 of 4: 4-hydroxy-tetrahydrodipicolinate synthase (EC 4.3.3.7). Genes: dapA (HNQ59_002556, A0A840MKT0)
  L-aspartate 4-semialdehyde + pyruvate = (2S,4S)-4-hydroxy-2,3,4,5-tetrahydrodipicolinate + H2O + H(+) [RHEA:34171]
Step 4 of 4: 4-hydroxy-tetrahydrodipicolinate reductase (EC 1.17.1.8). Genes: dapB (HNQ59_002498, A0A840MLB5)
  (S)-2,3,4,5-tetrahydrodipicolinate + NADP(+) + H2O = (2S,4S)-4-hydroxy-2,3,4,5-tetrahydrodipicolinate + NADPH + H(+) [RHEA:35331]
  (S)-2,3,4,5-tetrahydrodipicolinate + NAD(+) + H2O = (2S,4S)-4-hydroxy-2,3,4,5-tetrahydrodipicolinate + NADH + H(+) [RHEA:35323]

Sub-pathway: LL-2,6-diaminopimelate from (S)-tetrahydrodipicolinate (succinylase route)
Step 1 of 3: 2,3,4,5-tetrahydropyridine-2,6-dicarboxylate N-succinyltransferase (EC 2.3.1.117). Genes: dapD (HNQ59_000147, A0A840MH83)
  (S)-2,3,4,5-tetrahydrodipicolinate + succinyl-CoA + H2O = (S)-2-succinylamino-6-oxoheptanedioate + CoA [RHEA:17325]
Step 3 of 3: succinyl-diaminopimelate desuccinylase (EC 3.5.1.18). Genes: dapE (HNQ59_000835, A0A840MM05)
  N-succinyl-(2S,6S)-2,6-diaminopimelate + H2O = (2S,6S)-2,6-diaminopimelate + succinate [RHEA:22608]

Sub-pathway: DL-2,6-diaminopimelate from LL-2,6-diaminopimelate
Step 1 of 1: diaminopimelate epimerase (EC 5.1.1.7). Genes: dapF (HNQ59_002315, A0A840MPQ5)
  (2S,6S)-2,6-diaminopimelate = meso-2,6-diaminopimelate [RHEA:15393]

Sub-pathway: L-lysine from DL-2,6-diaminopimelate
Step 1 of 1: diaminopimelate decarboxylase (EC 4.1.1.20). Genes: lysA (HNQ59_001007, A0A840MLH6)
  meso-2,6-diaminopimelate + H(+) = L-lysine + CO2 [RHEA:15101]

Pathway: L-lysine biosynthesis via DAP pathway (amino-acid biosynthesis) in Chitinivorax tropicus.
